A KEGG organism pathway
Organism: Thermanaerovibrio acidaminovorans (Prokaryotes > Bacteria > Synergistota > Thermanaerovibrio)
Projected from a reference pathway through KEGG orthologs, so not all of it need apply to this organism.

## Reactions
* 1-Acyl-sn-glycerol 3-phosphate => Phosphatidate. Phosphatidate + CoA <=> 1-Acyl-sn-glycerol 3-phosphate + Acyl-CoA (R02241, EC 2.3.1.51). Catalysed by 1-acyl-sn-glycerol-3-phosphate acyltransferase: Taci_0434, Taci_0781.
* Glycerol => sn-Glycerol 3-phosphate. ATP + Glycerol <=> ADP + sn-Glycerol 3-phosphate (R00847, EC 2.7.1.30). Catalysed by glycerol kinase: Taci_1553.
* Acyl phosphate + sn-Glycerol 3-phosphate => 1-Acyl-sn-glycerol 3-phosphate. Acyl phosphate + sn-Glycerol 3-phosphate <=> 1-Acyl-sn-glycerol 3-phosphate + Orthophosphate (R12241, EC 2.3.1.275). Catalysed by acyl phosphate:glycerol-3-phosphate acyltransferase: Taci_1406.
* 1,2-Diacyl-sn-glycerol => 3-D-Glucosyl-1,2-diacylglycerol. UDP-glucose + 1,2-Diacyl-sn-glycerol <=> UDP + 3-D-Glucosyl-1,2-diacylglycerol (R02689, EC 2.4.1.315). Catalysed by processive 1,2-diacylglycerol beta-glucosyltransferase: Taci_1764.
* 3-D-Glucosyl-1,2-diacylglycerol => Diglucosyldiacylglycerol. 3-D-Glucosyl-1,2-diacylglycerol + UDP-glucose <=> Diglucosyldiacylglycerol + UDP (R04377, EC 2.4.1.315). Catalysed by processive 1,2-diacylglycerol beta-glucosyltransferase: Taci_1764.
* Diglucosyldiacylglycerol => Glycerophosphoglycoglycerolipid. Phosphatidylglycerol + Diglucosyldiacylglycerol <=> 1,2-Diacyl-sn-glycerol + Glycerophosphoglycoglycerolipid (R05081, EC 2.7.8.20). Catalysed by lipoteichoic acid synthase: Taci_0366, Taci_0369.
* alpha-Kojibiosyldiacylglycerol => Glycerophosphoglycoglycerolipid. Phosphatidylglycerol + alpha-Kojibiosyldiacylglycerol <=> 1,2-Diacyl-sn-glycerol + Glycerophosphoglycoglycerolipid (R10849, EC 2.7.8.20). Catalysed by lipoteichoic acid synthase: Taci_0366, Taci_0369.
* Glycerone => Glycerone phosphate. Phosphoenolpyruvate + Glycerone <=> Pyruvate + Glycerone phosphate (R01012, EC 2.7.1.121). Catalysed by phosphoenolpyruvate---glycerone phosphotransferase subunit DhaK: Taci_1556; phosphoenolpyruvate---glycerone phosphotransferase subunit DhaL: Taci_1555; phosphoenolpyruvate---glycerone phosphotransferase subunit DhaM: Taci_1554.
* Acyl-[acyl-carrier protein] => Acyl phosphate. Acyl-[acyl-carrier protein] + Orthophosphate <=> Acyl phosphate + Acyl-carrier protein (R12240, EC 2.3.1.274). Catalysed by phosphate acyltransferase: Taci_1101.

Name of this pathway: Glycerolipid metabolism - Thermanaerovibrio acidaminovorans
KEGG pathway tai00561
Class: Metabolism > Lipid metabolism
